Pathway: Alanine, aspartate and glutamate metabolism - Sulfuriferula sp. AH1
KEGG pathway sulf00250
Organism: Sulfuriferula sp. AH1 (Prokaryotes > Bacteria > Betaproteobacteria > Sulfuriferula)
The steps and any description are KEGG's general ones. This genome's genes are matched to them by orthology.
Class: Metabolism > Amino acid metabolism

Reactions:
- L-Glutamate <=> Ammonia + 2-Oxoglutarate. L-Glutamate + NADP+ + H2O <=> 2-Oxoglutarate + Ammonia + NADPH + H+ (R00248, EC 1.4.1.13). Catalysed by glutamate synthase (NADPH) small chain: CAP31_14090.
- L-Glutamine + 2-Oxoglutarate => L-Glutamate. 2 L-Glutamate + NADP+ <=> L-Glutamine + 2-Oxoglutarate + NADPH + H+ (R00114, EC 1.4.1.13). Catalysed by glutamate synthase (NADPH) small chain: CAP31_14090.
- L-Glutamate => L-Glutamine. ATP + L-Glutamate + Ammonia <=> ADP + Orthophosphate + L-Glutamine (R00253, EC 6.3.1.2). Catalysed by glutamine synthetase: CAP31_06905, CAP31_05935.
- L-Glutamine => Ammonia + L-Glutamate. L-Glutamine + H2O <=> L-Glutamate + Ammonia (R00256, EC 6.3.5.5). Catalysed by carbamoyl-phosphate synthase large subunit: carB (CAP31_02750); carbamoyl-phosphate synthase small subunit: CAP31_02745.
- L-Glutamine => Carbamoyl phosphate. 2 ATP + L-Glutamine + HCO3- + H2O <=> 2 ADP + Orthophosphate + L-Glutamate + Carbamoyl phosphate (R00575, EC 6.3.5.5). Catalysed by carbamoyl-phosphate synthase large subunit: carB; carbamoyl-phosphate synthase small subunit: CAP31_02745.
- L-Glutamine => D-Glucosamine 6-phosphate. L-Glutamine + D-Fructose 6-phosphate <=> L-Glutamate + D-Glucosamine 6-phosphate (R00768, EC 2.6.1.16). Catalysed by glutamine---fructose-6-phosphate transaminase (isomerizing): CAP31_14350.
- L-Glutamine => 5-Phosphoribosylamine. 5-Phosphoribosylamine + Diphosphate + L-Glutamate <=> L-Glutamine + 5-Phospho-alpha-D-ribose 1-diphosphate + H2O (R01072, EC 2.4.2.14). Catalysed by amidophosphoribosyltransferase: CAP31_03005.
- L-Alanine <=> Pyruvate. L-Alanine + 2-Oxoglutarate <=> Pyruvate + L-Glutamate (R00258, EC 2.6.1.2). Catalysed by alanine-synthesizing transaminase: CAP31_03375.
- L-Alanine => Pyruvate. L-Alanine + Glyoxylate <=> Pyruvate + Glycine (R00369, EC 2.6.1.44). Catalysed by alanine-glyoxylate transaminase / serine-glyoxylate transaminase / serine-pyruvate transaminase: CAP31_01090.
- L-Aspartate <=> Oxaloacetate. L-Aspartate + 2-Oxoglutarate <=> Oxaloacetate + L-Glutamate (R00355, EC 2.6.1.1). Catalysed by aspartate aminotransferase: CAP31_08510.
- L-Aspartate => Oxaloacetate. L-Aspartate + H2O + Oxygen <=> Oxaloacetate + Ammonia + Hydrogen peroxide (R00357, EC 1.4.3.16). Catalysed by L-aspartate oxidase: CAP31_11085.
- L-Aspartate => N6-(1,2-Dicarboxyethyl)-AMP. GTP + IMP + L-Aspartate <=> GDP + Orthophosphate + N6-(1,2-Dicarboxyethyl)-AMP (R01135, EC 6.3.4.4). Catalysed by adenylosuccinate synthase: CAP31_05760.
- N6-(1,2-Dicarboxyethyl)-AMP => Fumarate. N6-(1,2-Dicarboxyethyl)-AMP <=> Fumarate + AMP (R01083, EC 4.3.2.2). Catalysed by adenylosuccinate lyase: CAP31_10095.
- L-Aspartate => N-Carbamoyl-L-aspartate. Carbamoyl phosphate + L-Aspartate <=> Orthophosphate + N-Carbamoyl-L-aspartate (R01397, EC 2.1.3.2). Catalysed by aspartate carbamoyltransferase catalytic subunit: CAP31_13775.
- L-Aspartate => N-(L-Arginino)succinate. ATP + L-Citrulline + L-Aspartate <=> AMP + Diphosphate + N-(L-Arginino)succinate (R01954, EC 6.3.4.5). Catalysed by argininosuccinate synthase: CAP31_03530.
- N-(L-Arginino)succinate => Fumarate. N-(L-Arginino)succinate <=> Fumarate + L-Arginine (R01086, EC 4.3.2.1). Catalysed by argininosuccinate lyase: CAP31_01290.

Compounds on the reference map, across all species:
Ammonia; Pyruvate; L-Glutamate; 2-Oxoglutarate; Oxaloacetate; L-Alanine; Succinate; L-Aspartate; L-Glutamine; Fumarate; L-Asparagine; Citrate; Carbamoyl phosphate; Succinate semialdehyde; 4-Aminobutanoate; D-Glucosamine 6-phosphate; D-Aspartate; N-Carbamoyl-L-aspartate; 2-Oxoglutaramate; N-Acetyl-L-aspartate; 2-Oxosuccinamate; 5-Phosphoribosylamine; N-(L-Arginino)succinate; N6-(1,2-Dicarboxyethyl)-AMP; (S)-1-Pyrroline-5-carboxylate; N-Acetylaspartylglutamate; beta-Citryl-L-glutamate; N-Acetylaspartylglutamylglutamate

Related pathways:
- Glycolysis / Gluconeogenesis; Citrate cycle (TCA cycle); Arginine biosynthesis; Purine metabolism; Pyrimidine metabolism; Glycine, serine and threonine metabolism; Monobactam biosynthesis; Lysine biosynthesis; Arginine and proline metabolism; Histidine metabolism; beta-Alanine metabolism; Cyanoamino acid metabolism; D-Amino acid metabolism; Glutathione metabolism; Amino sugar and nucleotide sugar metabolism; Pyruvate metabolism; Glyoxylate and dicarboxylate metabolism; Butanoate metabolism; C5-Branched dibasic acid metabolism; Nicotinate and nicotinamide metabolism; Pantothenate and CoA biosynthesis; Porphyrin metabolism; Nitrogen metabolism
